Glyoxylate and dicarboxylate metabolism - Pseudodesulfovibrio cashew
KEGG pathway psel00630
Organism: Pseudodesulfovibrio cashew (Prokaryotes > Bacteria > Thermodesulfobacteriota > Pseudodesulfovibrio)
Derived from the reference map by orthology, which does not show that the pathway is active here.
Class: Metabolism > Carbohydrate metabolism

## Reactions
2-Phosphoglycolate => Glycolate. 2-Phosphoglycolate + H2O <=> Glycolate + Orthophosphate (R01334, EC 3.1.3.18). Catalysed by phosphoglycolate phosphatase: GM415_04910.
Glycolate + Oxygen <=> Glyoxylate + Hydrogen peroxide (R00475, EC 1.1.3.15). Catalysed by glycolate dehydrogenase FAD-linked subunit: GM415_07300, GM415_17030; glycolate dehydrogenase iron-sulfur subunit: GM415_07310, GM415_17025.
Hydrogen peroxide => Oxygen. 2 Hydrogen peroxide <=> Oxygen + 2 H2O (R00009, EC 1.11.1.6). Catalysed by catalase: GM415_09335.
Glyoxylate + L-Glutamate => 2-Oxoglutarate + Glycine. Glycine + 2-Oxoglutarate <=> Glyoxylate + L-Glutamate (R00372, EC 2.6.1.-). Catalysed by 2-aminoadipate transaminase: GM415_12165.
Glyoxylate => Glycine. L-Alanine + Glyoxylate <=> Pyruvate + Glycine (R00369, EC 2.6.1.-). Catalysed by 2-aminoadipate transaminase: GM415_12165.
Glycine => L-Serine. 5,10-Methylenetetrahydrofolate + Glycine + H2O <=> Tetrahydrofolate + L-Serine (R00945, EC 2.1.2.1). Catalysed by glycine hydroxymethyltransferase: GM415_08195.
Hydroxypyruvate => D-Glycerate. D-Glycerate + NAD+ <=> Hydroxypyruvate + NADH + H+ (R01388, EC 1.1.1.26). Catalysed by glyoxylate reductase: GM415_09505.
Glycine => Ammonia. Glycine + Tetrahydrofolate + NAD+ <=> 5,10-Methylenetetrahydrofolate + Ammonia + CO2 + NADH + H+ (R01221, EC 1.4.1.27). Catalysed by glycine cleavage system P protein (glycine dehydrogenase) subunit 1: GM415_16435; glycine cleavage system P protein (glycine dehydrogenase) subunit 2: GM415_16440; dihydrolipoyl dehydrogenase: GM415_16445, lpdA (GM415_17685); glycine cleavage system T protein (aminomethyltransferase): gcvT (GM415_14105); glycine cleavage system H protein: gcvH (GM415_16430), gcvH (GM415_17680).
Acetyl-CoA + Oxaloacetate <=> Citrate. Citrate + CoA <=> Acetyl-CoA + H2O + Oxaloacetate (R00351, EC 2.3.3.1). Catalysed by citrate synthase: GM415_16115.
Citrate <=> cis-Aconitate. Citrate <=> cis-Aconitate + H2O (R01325, EC 4.2.1.3). Catalysed by aconitate hydratase A / 2-methylisocitrate dehydratase: GM415_07060.
cis-Aconitate <=> Isocitrate. Isocitrate <=> cis-Aconitate + H2O (R01900, EC 4.2.1.3). Catalysed by aconitate hydratase A / 2-methylisocitrate dehydratase: GM415_07060.
Formate <=> CO2. Formate + NAD+ <=> H+ + CO2 + NADH (R00519, EC 1.17.1.9). Catalysed by formate dehydrogenase major subunit: fdnG (GM415_06550), fdnG (GM415_09905), fdnG (GM415_10060); formate dehydrogenase iron-sulfur subunit: GM415_06545, GM415_09910, GM415_10055; formate dehydrogenase subunit gamma: GM415_04500.
Glycolate => Glyoxylate. Glycolate + Acceptor <=> Glyoxylate + Reduced acceptor (R00476, EC 1.1.99.14). Catalysed by glycolate dehydrogenase FAD-linked subunit: GM415_07300, GM415_17030; glycolate dehydrogenase iron-sulfur subunit: GM415_07310, GM415_17025.
Glycolate <=> Glyoxylate. Glycolate + NAD+ <=> Glyoxylate + NADH + H+ (R00717, EC 1.1.1.26). Catalysed by glyoxylate reductase: GM415_09505.
L-Glutamate => L-Glutamine. ATP + L-Glutamate + Ammonia <=> ADP + Orthophosphate + L-Glutamine (R00253, EC 6.3.1.2). Catalysed by glutamine synthetase: GM415_03745, GM415_04655, GM415_10585.
D-Glycerate => 2-Phospho-D-glycerate. D-Glycerate + ATP <=> 2-Phospho-D-glycerate + ADP (R08572, EC 2.7.1.165). Catalysed by glycerate 2-kinase: GM415_09500.
Acetate => Acetyl-CoA. ATP + Acetate + CoA <=> AMP + Diphosphate + Acetyl-CoA (R00235, EC 6.2.1.1). Catalysed by acetyl-CoA synthetase: GM415_02705, acs (GM415_04580), acs (GM415_05950).
N-Formylderivatives => Formate. 10-Formyltetrahydrofolate + H2O <=> Formate + Tetrahydrofolate (R00944, EC 3.5.1.10). Catalysed by formyltetrahydrofolate deformylase: purU (GM415_00850).

## Modules complete in this genome
Glycine cleavage system (M00621)
